FMN biosynthesis in Porphyromonas gingivalis ATCC 33277

Class: Cofactor biosynthesis. Proteins placed by automatic annotation (unreviewed entries).

Sub-pathway: FMN from riboflavin (ATP route)
Step 1 of 1: riboflavin kinase (EC 2.7.1.26); FAD synthase (EC 2.7.7.2). Genes: PGN_0992 (B2RJG6)
  riboflavin + ATP = FMN + ADP + H(+) [RHEA:14357]
  FMN + ATP + H(+) = FAD + diphosphate [RHEA:17237]
